Pyrimidine biosynthesis in Candidatus Pelagibacter IMCC9063

Genome GCF_000195085.1 (Alphaproteobacteria); 8 of 10 orthologous groups present.

- PyrB, Asparta (COG0540; Hte carbamoyltransferase, catalytic subunit): SAR11G3_RS05580 (WP_013695826.1, 316 aa)
- AllB, Dihydroorotase (COG0044; EC 3.5.2.3): SAR11G3_RS05585 (WP_013695827.1, 428 aa), SAR11G3_RS06215 (WP_013695953.1, 439 aa)
- PyrD, Dihydroorotate dehydrogenase (COG0167; EC 1.3.5.2): SAR11G3_RS00750 (WP_013694805.1, 351 aa)
- PyrE, Orotate phosphoribosyltransferase (COG0461; EC 2.4.2.10): SAR11G3_RS05510 (WP_013695812.1, 194 aa)
- PyrF, Orotidine-5'-phosphate decarboxylase (COG0284; EC 4.1.1.23): SAR11G3_RS02750 (WP_013695230.1, 233 aa)
- Adk, Adenylate kinase (COG0563; EC 2.7.4.3): SAR11G3_RS05670 (WP_013695844.1, 217 aa)
- Ndk, Nucleoside diphosphate kinase (COG0105; EC 2.7.4.6): SAR11G3_RS04410 (WP_013695583.1, 133 aa)
- PyrG, CTP synthase (UTP-ammonia lyase) (COG0504; EC 6.3.4.2): SAR11G3_RS04945 (WP_013695700.1, 538 aa)
Not found in this genome: PyrC (COG0418), PyrH (COG0528)
